MapMan bin: Cytoskeleton organisation > nuclear dynamics > nuclear movement > SUN-WIP cytoskeleton-nucleoskeleton-linker complex
Species: Medicago truncatula
Database: MapMan bin assignment (PLAZA 5.0)
Identifier: 20.4.2.1
Parent bin: Cytoskeleton organisation > nuclear dynamics > nuclear movement
Child terms with annotated genes: Cytoskeleton organisation > nuclear dynamics > nuclear movement > SUN-WIP cytoskeleton-nucleoskeleton-linker complex > inner nuclear envelope component Cter-SUN (3); Cytoskeleton organisation > nuclear dynamics > nuclear movement > SUN-WIP cytoskeleton-nucleoskeleton-linker complex > outer nuclear envelope component WIP (2)

Cytoskeleton organisation > nuclear dynamics > nuclear movement > SUN-WIP cytoskeleton-nucleoskeleton-linker complex > inner nuclear envelope component Cter-SUN (3):
Medtr4g097660, Medtr4g097690, Medtr8g043510

Cytoskeleton organisation > nuclear dynamics > nuclear movement > SUN-WIP cytoskeleton-nucleoskeleton-linker complex > outer nuclear envelope component WIP (2):
- Medtr3g009740
- Medtr8g070940
